MapMan bin: DNA damage response > homologous recombination repair (HR) > DNA resection MRE11-RAD50-NBS1 (MRN) complex
Species: Oryza sativa ssp. japonica
Database: MapMan bin assignment (PLAZA 5.0)
Identifier: 14.3.3
Parent bin: DNA damage response > homologous recombination repair (HR)
Child terms with annotated genes: DNA damage response > homologous recombination repair (HR) > DNA resection MRE11-RAD50-NBS1 (MRN) complex > component MRE11 (2); DNA damage response > homologous recombination repair (HR) > DNA resection MRE11-RAD50-NBS1 (MRN) complex > component RAD50 (1); DNA damage response > homologous recombination repair (HR) > DNA resection MRE11-RAD50-NBS1 (MRN) complex > component NBS1 (1)

DNA damage response > homologous recombination repair (HR) > DNA resection MRE11-RAD50-NBS1 (MRN) complex > component MRE11 (2):
Os08g0177600, LOC4337137

DNA damage response > homologous recombination repair (HR) > DNA resection MRE11-RAD50-NBS1 (MRN) complex > component RAD50 (1):
LOC4329409

DNA damage response > homologous recombination repair (HR) > DNA resection MRE11-RAD50-NBS1 (MRN) complex > component NBS1 (1):
LOC4348951
